L-rhamnose degradation in Vibrio furnissii

Class: Carbohydrate degradation. Proteins placed by automatic annotation (unreviewed entries).

Sub-pathway: glycerone phosphate from L-rhamnose
Step 1 of 3: L-rhamnose isomerase (EC 5.3.1.14). Genes: rhaA (AMR76_01040, A0A0Q2MJS1)
  L-rhamnopyranose = L-rhamnulose [RHEA:23160]
